# Cobalamin transport and metabolism - Streptomyces viridosporus
KEGG pathway svd04980
Organism: Streptomyces viridosporus (Prokaryotes > Bacteria > Actinomycetota > Streptomyces)
Projected from a reference pathway through KEGG orthologs, so not all of it need apply to this organism.
Class: Organismal Systems > Digestive system

Interactions and regulation (reference wiring, genes placed by orthology)
* CP969_26060 [MMAB] activates Cob(II)alamin by binding.
* Cobamide coenzyme binds meaB.

Genes
* CP969_26060: cob(I)yrinic acid a,c-diamide adenosyltransferase [K00798; EC 2.5.1.17]
* meaB (CP969_26155): methylmalonyl Co-A mutase-associated GTPase MeaB [K07588; EC 3.6.5.-]
* metH (CP969_09270): methionine synthase [K00548; EC 2.1.1.13]
